Organism: Paracoccus alkenifer. Proteins placed by automatic annotation (unreviewed entries).

Member: glucosamine-1-phosphate N-acetyltransferase (EC 2.3.1.157); UDP-N-acetylglucosamine diphosphorylase (EC 2.7.7.23). Genes: glmU (SAMN04488075_0678, A0A1H6JW25)
  alpha-D-glucosamine 1-phosphate + acetyl-CoA = N-acetyl-alpha-D-glucosamine 1-phosphate + CoA + H(+) [RHEA:13725]
  N-acetyl-alpha-D-glucosamine 1-phosphate + UTP + H(+) = UDP-N-acetyl-alpha-D-glucosamine + diphosphate [RHEA:13509]
Member: UDP-3-O-(3-hydroxymyristoyl)glucosamine N-acyltransferase (EC 2.3.1.191). Genes: lpxD (SAMN04488075_0696, A0A1H6JWV8)
  a UDP-3-O-[(3R)-3-hydroxyacyl]-alpha-D-glucosamine + a (3R)-hydroxyacyl-[ACP] = a UDP-2-N,3-O-bis[(3R)-3-hydroxyacyl]-alpha-D-glucosamine + holo-[ACP] + H(+) [RHEA:53836]

Pathway: LPS lipid A biosynthesis (bacterial outer membrane biogenesis) in Paracoccus alkenifer.
